A KEGG organism pathway
Organism: Pseudoalteromonas aliena (Prokaryotes > Bacteria > other Gammaproteobacteria > Pseudoalteromonas)
Derived from the reference map by orthology, which does not show that the pathway is active here.
Only part of this genome's gene assignments is listed here.

[Reactions]
* 1,2-Dichloroethane => 2-Chloroethanol. 1,2-Dichloroethane + H2O <=> 2-Chloroethanol + Hydrochloric acid (R05284, EC 3.8.1.5). Catalysed by haloalkane dehalogenase: B0W48_03310.
* Chloroacetic acid => Glycolate. Chloroacetic acid + H2O <=> Glycolate + Hydrochloric acid (R05287, EC 3.8.1.2). Catalysed by 2-haloacid dehalogenase: B0W48_01780, B0W48_18840.
* trans-1,3-Dichloropropene => trans-3-Chloro-2-propene-1-ol. trans-1,3-Dichloropropene + H2O <=> trans-3-Chloro-2-propene-1-ol + Hydrochloric acid (R05367, EC 3.8.1.5). Catalysed by haloalkane dehalogenase: B0W48_03310.
* trans-3-Chloro-2-propene-1-ol => trans-3-Chloroallyl aldehyde. trans-3-Chloro-2-propene-1-ol + NAD+ <=> trans-3-Chloroallyl aldehyde + NADH + H+ (R05233, EC 1.1.1.1). Catalysed by S-(hydroxymethyl)glutathione dehydrogenase / alcohol dehydrogenase: B0W48_03295; alcohol dehydrogenase, propanol-preferring: B0W48_01395.
* cis-1,3-Dichloropropene => cis-3-Chloro-2-propene-1-ol. cis-1,3-Dichloropropene + H2O <=> cis-3-Chloro-2-propene-1-ol + Hydrochloric acid (R05368, EC 3.8.1.5). Catalysed by haloalkane dehalogenase: B0W48_03310.
* cis-3-Chloro-2-propene-1-ol => cis-3-Chloroallyl aldehyde. cis-3-Chloro-2-propene-1-ol + NAD+ <=> cis-3-Chloroallyl aldehyde + NADH + H+ (R05234, EC 1.1.1.1). Catalysed by S-(hydroxymethyl)glutathione dehydrogenase / alcohol dehydrogenase: B0W48_03295; alcohol dehydrogenase, propanol-preferring: B0W48_01395.

The pathway described above: Chloroalkane and chloroalkene degradation - Pseudoalteromonas aliena
KEGG pathway paln00625
Class: Metabolism > Xenobiotics biodegradation and metabolism
